D-alanine biosynthesis in Nocardia ninae NBRC 108245

Class: Amino-acid biosynthesis. Proteins placed by automatic annotation (unreviewed entries).

Sub-pathway: D-alanine from L-alanine
Step 1 of 1: alanine racemase (EC 5.1.1.1). Genes: alr (NN4_85280, A0A511MTU2)
  L-alanine = D-alanine [RHEA:20249]
